Organism: Staphylococcus intermedius NCTC 11048. Proteins placed by automatic annotation (unreviewed entries).

Member: acyl phosphate:glycerol-3-phosphate acyltransferase (EC 2.3.1.275). Genes: plsY (NCTC11048_01880, A0A380G956)
  an acyl phosphate + sn-glycerol 3-phosphate = a 1-acyl-sn-glycero-3-phosphate + phosphate [RHEA:34075]
Member: phosphate acyltransferase (EC 2.3.1.274). Genes: plsX (NCTC11048_02023, A0A380G7A2)
  a fatty acyl-[ACP] + phosphate = an acyl phosphate + holo-[ACP] [RHEA:42292]

Pathway: phospholipid metabolism (lipid metabolism) in Staphylococcus intermedius NCTC 11048.
